One subsystem of Mouse-GEM, a genome-scale metabolic model of Mus musculus, version 2.1.0: 38 reactions and 30 genes.

- 2 chitin-component + H2O → chitobiose in the extracellular. chitin-component hydrolysis (EC 3.2.1.14), encoded by Chit1 or Chia1. PMID 17267599.
- chitobiose + H2O → 2 N-acetylglucosamine in the lysosome. chitobiose N-acetylglucosaminohydrolase (EC 3.2.1.52), encoded by Hexb or Hexd or Hexa. PMID 10481922, 2423070, 6219664, 758959.
- H+ + UDP-glucuronate → CO2 + UDP-xylose in the endoplasmic reticulum. UDP-D-glucuronate carboxy-lyase (UDP-D-xylose-forming) (EC 4.1.1.35), encoded by Uxs1. PMID 11877387.
- ATP + glucosamine → ADP + glucosamine-6-phosphate + H+ in the cytosol. ATP:D-glucosamine 6-phosphotransferase (EC 2.7.1.1), encoded by Gck or Hkdc1 or Hk1 or Hk2 or Hk3. PMID 16906315, 7061426, 7150652, 8717435.
- glucosamine-6-phosphate + H2O → fructose-6-phosphate + H+ + NH3 in the cytosol. D-glucosamine-6-phosphate aminohydrolase (ketol isomerizing) (EC 3.5.99.6), encoded by Gnpda1 or Gnpda2. PMID 10481053, 12965206, 14484386, 7577655.
- fructose-6-phosphate + glutamine → glucosamine-6-phosphate + glutamate in the cytosol. L-glutamine:D-fructose-6-phosphate isomerase (deaminating) (EC 2.6.1.16), encoded by Gfpt2 or Gfpt1. PMID 10806197, 1247594.
- acetyl-CoA + glucosamine-6-phosphate → CoA + H+ + N-acetylglucosamine-6-phosphate in the cytosol. acetyl-CoA:D-glucosamine-6-phosphate N-acetyltransferase (EC 2.3.1.4), encoded by Gnpnat1. PMID 10777580, 13428743, 2390284.
- H2O + N-acetylglucosamine-6-phosphate → acetate + glucosamine-6-phosphate in the cytosol. N-Acetyl-D-glucosamine-6-phosphate amidohydrolase (EC 3.5.1.25), encoded by Amdhd2.
- N-acetylglucosamine-6-phosphate → N-acetylglucosamine-1-phosphate in the cytosol. phosphoglucomutase (N-acetylglucosamine-6-phosphate) (EC 5.4.2.3), encoded by Pgm3. PMID 11004509, 1149741.
- H+ + N-acetylglucosamine-1-phosphate + UTP → PPi + UDP-N-acetylglucosamine in the cytosol. UDP-N-acetylglucosamine diphosphorylase (N-acetylglucosamine-1-phosphate) (EC 2.7.7.23), encoded by Uap1 or Uap1l1. PMID 6303311.
- UDP-N-acetyl-D-galactosamine ⇌ UDP-N-acetylglucosamine in the cytosol. UDP-N-acetyl-D-glucosamine 4-epimerase (EC 5.1.3.7), encoded by Gale. PMID 11841944, 2820646, 656081.
- H2O + UDP-N-acetylglucosamine → H+ + N-acetyl-D-mannosamine + UDP in the cytosol. UDP-N-acetyl-D-glucosamine 2-epimerase (EC 5.1.3.14), encoded by Gne. PMID 10431835, 15748884, 3740419, 4337336, 5063602, 5417402, 9305887, 9305888.
- N-acetyl-D-mannosamine ⇌ N-acetylglucosamine in the cytosol. N-acetyl-D-glucosamine 2-epimerase (EC 5.1.3.8), encoded by Renbp. PMID 10502668, 11098137, 3977862, 3995085, 6303311, 9990133.
- ATP + N-acetylglucosamine → ADP + H+ + N-acetylglucosamine-6-phosphate in the cytosol. ATP:N-acetyl-D-glucosamine 6-phosphotransferase (EC 2.7.1.59), encoded by Nagk. PMID 10824116, 9523722.
- ATP + N-acetyl-D-mannosamine → ADP + H+ + N-acetylmannosamine-6-phosphate in the cytosol. ATP:N-acyl-D-mannosamine 6-phosphotransferase (EC 2.7.1.60), encoded by Gne. PMID 10431835, 6303311.
- H2O + N-acetylmannosamine-6-phosphate + PEP → N-acetylneuraminate-9-phosphate + Pi in the cytosol. N-acetylneuraminate synthase (EC 2.5.1.56, 2.5.1.57), encoded by Nans. PMID 10749855, 11886839, 3977862, 6093772.
- H2O + N-acetylneuraminate-9-phosphate → N-acetylneuraminate + Pi in the cytosol. N-Acetylneuraminate 9-phosphate phosphohydrolase (EC 3.1.3.29), encoded by Nanp. PMID 16237198, 6093772, 6651781.
- H+ + N-acetylneuraminate + NADH + O2 → H2O + NAD+ + neungc in the cytosol. CMP-N-acetylneuraminate monooxygenase (N-acetylneuraminate) (EC 1.14.18.2), no gene assigned. PMID 11522391, 12192086.
- CTP + neungc → CMP-neuNGc + PPi in the cytosol. CTP:N-glycoloylneuraminate cytidylyltransferase (EC 2.7.7.43), encoded by Cmas. PMID 1577759, 422125, 4288894, 4803836, 9689047.
- CMP-neuNGc + H2O + NAD+ → CMP-N-acetylneuraminate + H+ + NADH + O2 in the cytosol. CMP-N-acetylneuraminate monooxygenase (CMP-neuNGc) (EC 1.14.18.2), no gene assigned. PMID 11211935, 2249689, 8112313.
- CMP-neuNGc + H2O + NADP+ → CMP-N-acetylneuraminate + H+ + NADPH + O2 in the cytosol. CMP-N-acetylneuraminate monooxygenase (CMP-neuNGc) (EC 1.14.18.2), no gene assigned. PMID 10052592, 1964451, 2249689.
- N-acetyl-D-mannosamine + pyruvate ⇌ N-acetylneuraminate in the cytosol. N-Acetylneuraminate pyruvate-lyase (N-acetyl-D-mannosamine-forming) (EC 4.1.3.3), encoded by Npl.
- CTP + N-acetylneuraminate → CMP-N-acetylneuraminate + PPi in the cytosol. CTP:N-acetylneuraminate cytidylyltransferase (EC 2.7.7.43), encoded by Cmas.
- H2O + UDP-N-acetylglucosamine → H+ + N-acetyl-D-mannosamine + UDP in the endoplasmic reticulum. UDP-N-acetyl-D-glucosamine 2-epimerase (EC 5.1.3.14), encoded by Gne. PMID 10431835, 15748884, 3740419, 4337336, 5063602, 5417402, 9305887, 9305888.
- CTP + N-acetylneuraminate → CMP-N-acetylneuraminate + PPi in the nucleus. CTP:N-acetylneuraminate cytidylyltransferase (EC 2.7.7.43), encoded by Cmas. PMID 6084482, 9689047.
- dTTP + glucose-1-phosphate + H+ → dTDP-glucose + PPi in the cytosol. dTTP:alpha-D-glucose-1-phosphate thymidylyltransferase, no gene assigned.
- dTDP-glucose → 4,6-dideoxy-4-oxo-dTDP-D-glucose + H2O in the cytosol. dTDPglucose 4,6-hydro-lyase (EC 4.2.1.46), encoded by Tgds.
- 4,6-dideoxy-4-oxo-dTDP-D-glucose → dTDP-4-dehydro-6-deoxy-L-mannose in the cytosol. dTDP-4-dehydro-6-deoxy-alpha-D-glucose 3,5-epimerase, no gene assigned.
- dTDP-4-dehydro-6-deoxy-L-mannose + H+ + NADPH → dTDP-6-deoxy-L-mannose + NADP+ in the cytosol. dTDP-beta-L-rhamnose:NADP+ 4-oxidoreductase, no gene assigned.
- dTDP-galactose ⇌ dTDP-glucose in the cytosol. dTDPglucose 4-epimerase (EC 5.1.3.2), encoded by Gale.
- ATP + N-acetylgalactosamine → ADP + H+ + N-acetylgalactosamine-1-phosphate in the cytosol. N-acetylgalactosamine phosphorylation, no gene assigned.
- H+ + N-acetylgalactosamine-1-phosphate + UTP → PPi + UDP-N-acetyl-D-galactosamine in the cytosol. UTP:N-acetyl-alpha-D-galactosamine-1-phosphate uridylyltransferase, no gene assigned.
- ITP + N-acetylgalactosamine → H+ + IDP + N-acetylgalactosamine-1-phosphate in the cytosol. ITP to IDP conversion, no gene assigned.
- H2O + mannose-6-phosphate + PEP → 3-deoxy-D-glycero-D-galacto-2-nonulosonic acid-9-phosphate + Pi in the cytosol. N-acetylneuraminate synthase (mannose-6-phosphate) (EC 2.5.1.-), encoded by Nans.
- 3-deoxy-D-glycero-D-galacto-2-nonulosonic acid-9-phosphate + H2O → 3-deoxy-D-glycero-D-galacto-2-nonulosonic acid + Pi in the cytosol. 3-deoxy-D-glycero-D-galacto-2-nonulosonic acid-9-phosphate hydrolysis, no gene assigned.
- chitin-component + H2O → N-acetylglucosamine in the cytosol. chitobiose N-acetylglucosaminohydrolase (EC 3.2.1.14), encoded by Mansc1 or Chit1 or Chia1.
- chitin-component + H2O → N-acetylglucosamine in the extracellular. chitobiose N-acetylglucosaminohydrolase (EC 3.2.1.14), encoded by Chia1.
- H+ + UDP-glucuronate → CO2 + UDP-xylose in the Golgi apparatus. UDP-D-glucuronate carboxy-lyase (UDP-D-xylose-forming) (EC 4.1.1.35), encoded by Uxs1.

Subsystem: Amino sugar and nucleotide sugar metabolism